L-proline biosynthesis in Bordetella genomosp. 2

Class: Amino-acid biosynthesis. Proteins placed by automatic annotation (unreviewed entries).

Sub-pathway: L-glutamate 5-semialdehyde from L-glutamate
Step 1 of 2: glutamate 5-kinase (EC 2.7.2.11). Genes: proB (CAL24_22070, A0A261V5W7)
  L-glutamate + ATP = L-glutamyl 5-phosphate + ADP [RHEA:14877]
Step 2 of 2: glutamate-5-semialdehyde dehydrogenase (EC 1.2.1.41). Genes: proA (CAL24_15390, A0A261VQY2)
  L-glutamate 5-semialdehyde + phosphate + NADP(+) = L-glutamyl 5-phosphate + NADPH + H(+) [RHEA:19541]

Sub-pathway: L-proline from L-glutamate 5-semialdehyde
Step 1 of 1: pyrroline-5-carboxylate reductase (EC 1.5.1.2). Genes: proC (CAL24_10890, A0A261VQG4)
  L-proline + NADP(+) = (S)-1-pyrroline-5-carboxylate + NADPH + 2 H(+) [RHEA:14109]
  L-proline + NAD(+) = (S)-1-pyrroline-5-carboxylate + NADH + 2 H(+) [RHEA:14105]
